Peptidoglycan biosynthesis in Ancrocorticia populi

Class: Cell wall biogenesis. Proteins placed by automatic annotation (unreviewed entries).

Member: D-alanine--D-alanine ligase (EC 6.3.2.4). Genes: ddl (DD236_00110, A0A2V1K620), ddl (DD236_04820, A0A2V1KDZ7)
  2 D-alanine + ATP = D-alanyl-D-alanine + ADP + phosphate + H(+) [RHEA:11224]
Member: UDP-N-acetylmuramate dehydrogenase (EC 1.3.1.98). Genes: murB (DD236_03360, A0A2V1K8K3)
  UDP-N-acetyl-alpha-D-muramate + NADP(+) = UDP-N-acetyl-3-O-(1-carboxyvinyl)-alpha-D-glucosamine + NADPH + H(+) [RHEA:12248]
Member: glutamate racemase (EC 5.1.1.3). Genes: murI (DD236_04585, A0A2V1KDV7)
  L-glutamate = D-glutamate [RHEA:12813]
Member: UDP-N-acetylmuramoyl-L-alanine--D-glutamate ligase (EC 6.3.2.9). Genes: murD (DD236_10295, A0A2V1K8L2)
  UDP-N-acetyl-alpha-D-muramoyl-L-alanine + D-glutamate + ATP = UDP-N-acetyl-alpha-D-muramoyl-L-alanyl-D-glutamate + ADP + phosphate + H(+) [RHEA:16429]
Member: UDP-N-acetylglucosamine 1-carboxyvinyltransferase (EC 2.5.1.7). Genes: murA (DD236_04810, A0A2V1KB89)
  phosphoenolpyruvate + UDP-N-acetyl-alpha-D-glucosamine = UDP-N-acetyl-3-O-(1-carboxyvinyl)-alpha-D-glucosamine + phosphate [RHEA:18681]
Member: UDP-N-acetylmuramate--L-alanine ligase (EC 6.3.2.8). Genes: murC (DD236_10310, A0A2V1K6L2)
  UDP-N-acetyl-alpha-D-muramate + L-alanine + ATP = UDP-N-acetyl-alpha-D-muramoyl-L-alanine + ADP + phosphate + H(+) [RHEA:23372]
Member: UDP-N-acetylmuramoyl-tripeptide--D-alanyl-D-alanine ligase (EC 6.3.2.10). Genes: murF (DD236_10285, A0A2V1K6D4)
  D-alanyl-D-alanine + UDP-N-acetyl-alpha-D-muramoyl-L-alanyl-gamma-D-glutamyl-meso-2,6-diaminopimelate + ATP = UDP-N-acetyl-alpha-D-muramoyl-L-alanyl-gamma-D-glutamyl-meso-2,6-diaminopimeloyl-D-alanyl-D-alanine + ADP + phosphate + H(+) [RHEA:28374]
Member: phospho-N-acetylmuramoyl-pentapeptide-transferase (EC 2.7.8.13). Genes: mraY (DD236_10290, A0A2V1K3L3)
  UDP-N-acetyl-alpha-D-muramoyl-L-alanyl-gamma-D-glutamyl-meso-2,6-diaminopimeloyl-D-alanyl-D-alanine + di-trans,octa-cis-undecaprenyl phosphate = di-trans,octa-cis-undecaprenyl diphospho-N-acetyl-alpha-D-muramoyl-L-alanyl-D-glutamyl-meso-2,6-diaminopimeloyl-D-alanyl-D-alanine + UMP [RHEA:28386]
Member: undecaprenyldiphospho-muramoylpentapeptide beta-N-acetylglucosaminyltransferase (EC 2.4.1.227). Genes: murG (DD236_10305, A0A2V1K8I9)
  di-trans,octa-cis-undecaprenyl diphospho-N-acetyl-alpha-D-muramoyl-L-alanyl-D-glutamyl-meso-2,6-diaminopimeloyl-D-alanyl-D-alanine + UDP-N-acetyl-alpha-D-glucosamine = di-trans,octa-cis-undecaprenyl diphospho-[N-acetyl-alpha-D-glucosaminyl-(1->4)]-N-acetyl-alpha-D-muramoyl-L-alanyl-D-glutamyl-meso-2,6-diaminopimeloyl-D-alanyl-D-alanine + UDP + H(+) [RHEA:31227]
Other members. Genes: murE (DD236_10280, A0A2V1KA32)
